Organism: Secale cereale
Source: MapMan bin assignment (PLAZA 5.0)

Genes assigned to this bin (420):
GWHGASIY018309, GWHGASIY033923, GWHGASIY014021, GWHGASIY030352, GWHGASIY004780, GWHGASIY005695, GWHGASIY032992, GWHGASIY041934, GWHGASIY040780, GWHGASIY032864, GWHGASIY030620, GWHGASIY025514, GWHGASIY036003, GWHGASIY011294, GWHGASIY025162, GWHGASIY026680, GWHGASIY023497, GWHGASIY004161, GWHGASIY000680, GWHGASIY021083, GWHGASIY033339, GWHGASIY030365, GWHGASIY021266, GWHGASIY005859, GWHGASIY025357,
GWHGASIY007218, GWHGASIY041125, GWHGASIY010842, GWHGASIY015707, GWHGASIY021264, GWHGASIY013519, GWHGASIY007137, GWHGASIY038315, GWHGASIY033629, GWHGASIY041744, GWHGASIY041219, GWHGASIY041557, GWHGASIY013532, GWHGASIY008552, GWHGASIY041599, GWHGASIY035469, GWHGASIY004162, GWHGASIY035880, GWHGASIY022910, GWHGASIY042398, GWHGASIY024390, GWHGASIY023705, GWHGASIY041124, GWHGASIY024393, GWHGASIY030488,
GWHGASIY006575, GWHGASIY015864, GWHGASIY001772, GWHGASIY033338, GWHGASIY009107, GWHGASIY019440, GWHGASIY021265, GWHGASIY040710, GWHGASIY041604, GWHGASIY023378, GWHGASIY023721, GWHGASIY019581, GWHGASIY042720, GWHGASIY021261, GWHGASIY033570, GWHGASIY025050, GWHGASIY037558, GWHGASIY022710, GWHGASIY009727, GWHGASIY010600, GWHGASIY023130, GWHGASIY032445, GWHGASIY026750, GWHGASIY012372, GWHGASIY015650,
GWHGASIY017428, GWHGASIY017429, GWHGASIY004787, GWHGASIY010920, GWHGASIY034021, GWHGASIY034583, GWHGASIY043529, GWHGASIY031716, GWHGASIY041586, GWHGASIY011432, GWHGASIY014082, GWHGASIY017438, GWHGASIY023498, GWHGASIY018453, GWHGASIY042163, GWHGASIY015302, GWHGASIY039778, GWHGASIY033576, GWHGASIY042410, GWHGASIY001540, GWHGASIY027422, GWHGASIY023503, GWHGASIY005694, GWHGASIY004784, GWHGASIY025928,
GWHGASIY021082, GWHGASIY004786, GWHGASIY042160, GWHGASIY007336, GWHGASIY004390, GWHGASIY039960, GWHGASIY024190, GWHGASIY010594, GWHGASIY020604, GWHGASIY036027, GWHGASIY029225, GWHGASIY027581, GWHGASIY006777, GWHGASIY018454, GWHGASIY039982, GWHGASIY010599, GWHGASIY028352, GWHGASIY012379, GWHGASIY020601, GWHGASIY022711, GWHGASIY000156, GWHGASIY027462, GWHGASIY012709, GWHGASIY011295, GWHGASIY023722,
GWHGASIY014008, GWHGASIY005989, GWHGASIY010859, GWHGASIY036265, GWHGASIY035161, GWHGASIY035595, GWHGASIY028125, GWHGASIY026701, GWHGASIY043801, GWHGASIY040793, GWHGASIY041721, GWHGASIY043572, GWHGASIY020596, GWHGASIY026079, GWHGASIY041611, GWHGASIY009443, GWHGASIY023725, GWHGASIY011174, GWHGASIY023706, GWHGASIY035468, GWHGASIY030463, GWHGASIY023726, GWHGASIY012381, GWHGASIY041606, GWHGASIY014086,
GWHGASIY010013, GWHGASIY009769, GWHGASIY034467, GWHGASIY004045, GWHGASIY041867, GWHGASIY006016, GWHGASIY026682, GWHGASIY000007, GWHGASIY030446, GWHGASIY009104, GWHGASIY019396, GWHGASIY042034, GWHGASIY007932, GWHGASIY011296, GWHGASIY005062, GWHGASIY029359, GWHGASIY043812, GWHGASIY029216, GWHGASIY006971, GWHGASIY006095, GWHGASIY004783, GWHGASIY025515, GWHGASIY005987, GWHGASIY009194, GWHGASIY006010,
GWHGASIY039972, GWHGASIY039988, GWHGASIY040791, GWHGASIY036012, GWHGASIY009780, GWHGASIY021825, GWHGASIY011547, GWHGASIY022714, GWHGASIY027014, GWHGASIY040782, GWHGASIY022746, GWHGASIY035164, GWHGASIY021561, GWHGASIY013708, GWHGASIY040878, GWHGASIY009740, GWHGASIY039965, GWHGASIY009494, GWHGASIY034459, GWHGASIY006015, GWHGASIY017608, GWHGASIY018262, GWHGASIY040879, GWHGASIY042511, GWHGASIY019291,
GWHGASIY009794, GWHGASIY043232, GWHGASIY025351, GWHGASIY043413, GWHGASIY039471, GWHGASIY042897, GWHGASIY040784, GWHGASIY038233, GWHGASIY021805, GWHGASIY013227, GWHGASIY005848, GWHGASIY041123, GWHGASIY010007, GWHGASIY021806, GWHGASIY025164, GWHGASIY025246, GWHGASIY037047, GWHGASIY041121, GWHGASIY021407, GWHGASIY032557, GWHGASIY040792, GWHGASIY043666, GWHGASIY020595, GWHGASIY020854, GWHGASIY037017,
GWHGASIY026447, GWHGASIY014010, GWHGASIY012366, GWHGASIY021087, GWHGASIY030557, GWHGASIY035467, GWHGASIY025029, GWHGASIY020588, GWHGASIY033754, GWHGASIY043845, GWHGASIY010747, GWHGASIY017785, GWHGASIY020776, GWHGASIY037046, GWHGASIY025163, GWHGASIY029095, GWHGASIY021807, GWHGASIY015432, GWHGASIY014029, GWHGASIY028658, GWHGASIY010598, GWHGASIY013079, GWHGASIY036129, GWHGASIY015859, GWHGASIY032892,
GWHGASIY007274, GWHGASIY040825, GWHGASIY018465, GWHGASIY004782, GWHGASIY024395, GWHGASIY001526, GWHGASIY020462, GWHGASIY005333, GWHGASIY006573, GWHGASIY026038, GWHGASIY026081, GWHGASIY004785, GWHGASIY029237, GWHGASIY010045, GWHGASIY013228, GWHGASIY016674, GWHGASIY028789, GWHGASIY039836, GWHGASIY016787, GWHGASIY021826, GWHGASIY041581, GWHGASIY013090, GWHGASIY040794, GWHGASIY001525, GWHGASIY027261,
GWHGASIY022709, GWHGASIY020747, GWHGASIY029117, GWHGASIY028848, GWHGASIY007752, GWHGASIY010601, GWHGASIY028503, GWHGASIY027262, GWHGASIY017427, GWHGASIY038103, GWHGASIY004379, GWHGASIY000006, GWHGASIY041127, GWHGASIY042486, GWHGASIY040795, GWHGASIY021267, GWHGASIY035166, GWHGASIY042676, GWHGASIY026566, GWHGASIY029114, GWHGASIY000504, GWHGASIY029365, GWHGASIY032448, GWHGASIY041580, GWHGASIY043827,
GWHGASIY027297, GWHGASIY028224, GWHGASIY023165, GWHGASIY029224, GWHGASIY040832, GWHGASIY022845, GWHGASIY017430, GWHGASIY012370, GWHGASIY041579, GWHGASIY015857, GWHGASIY008553, GWHGASIY021334, GWHGASIY031664, GWHGASIY005060, GWHGASIY010918, GWHGASIY020966, GWHGASIY009605, GWHGASIY033638, GWHGASIY025350, GWHGASIY040926, GWHGASIY042636, GWHGASIY014013, GWHGASIY020367, GWHGASIY003551, GWHGASIY013011,
GWHGASIY001439, GWHGASIY036044, GWHGASIY006180, GWHGASIY013530, GWHGASIY026573, GWHGASIY024389, GWHGASIY040826, GWHGASIY041937, GWHGASIY027498, GWHGASIY042702, GWHGASIY006009, GWHGASIY010853, GWHGASIY020781, GWHGASIY008469, GWHGASIY022735, GWHGASIY016303, GWHGASIY001158, GWHGASIY005898, GWHGASIY007770, GWHGASIY028355, GWHGASIY040830, GWHGASIY024619, GWHGASIY038351, GWHGASIY028880, GWHGASIY041638,
GWHGASIY023126, GWHGASIY014017, GWHGASIY040173, GWHGASIY000158, GWHGASIY035393, GWHGASIY034994, GWHGASIY014018, GWHGASIY016304, GWHGASIY032249, GWHGASIY015947, GWHGASIY040619, GWHGASIY002437, GWHGASIY043511, GWHGASIY021669, GWHGASIY031107, GWHGASIY036121, GWHGASIY013063, GWHGASIY042991, GWHGASIY042255, GWHGASIY003444, GWHGASIY022416, GWHGASIY020450, GWHGASIY030457, GWHGASIY006909, GWHGASIY031877,
GWHGASIY042496, GWHGASIY021263, GWHGASIY029064, GWHGASIY029366, GWHGASIY000080, GWHGASIY041597, GWHGASIY021843, GWHGASIY037407, GWHGASIY013103, GWHGASIY015861, GWHGASIY010532, GWHGASIY040779, GWHGASIY009720, GWHGASIY001204, GWHGASIY041743, GWHGASIY030474, GWHGASIY015860, GWHGASIY006574, GWHGASIY036731, GWHGASIY030356, GWHGASIY028890, GWHGASIY013820, GWHGASIY032983, GWHGASIY039837, GWHGASIY032984,
GWHGASIY021809, GWHGASIY041585, GWHGASIY006179, GWHGASIY040384, GWHGASIY036045, GWHGASIY021204, GWHGASIY032990, GWHGASIY004774, GWHGASIY008761, GWHGASIY014016, GWHGASIY036046, GWHGASIY016305, GWHGASIY021849, GWHGASIY006974, GWHGASIY015858, GWHGASIY013078, GWHGASIY014014, GWHGASIY016613, GWHGASIY037602, GWHGASIY013818

MapMan bin: Enzyme classification > EC_2 transferases > EC_2.4 glycosyltransferase
Identifier: 50.2.4
Parent bin: Enzyme classification > EC_2 transferases
